Organism: Olea europaea
Source: MapMan bin assignment (PLAZA 5.0)

Genes assigned to this bin (3):
- Oeu028578.1
- Oeu054161.1
- Oeu034493.4

MapMan bin: Protein translocation > chloroplast > thylakoid membrane SRP insertion system > membrane insertase (ALB3/ALB4)
Identifier: 23.1.7.5
Parent bin: Protein translocation > chloroplast > thylakoid membrane SRP insertion system
